Organism: Solanum tuberosum
Source: MapMan bin assignment (Mercator4 v7, UniTato)

Genes assigned to this bin (1):
- Soltu.DM.08G025270

MapMan bin: 20 > 7 > 3 > 1
Identifier: 20.7.3.1
Parent bin: 20 > 7 > 3
